Gut microbiome atlas model msp_0915c: Aminoacyl-tRNA biosynthesis
Organism: unclassified Candidatus Gastranaerophilales (metagenomic species pangenome msp_0915c)
16 reactions.
The model file names no subsystems; reactions are grouped by the subsystem or pathway that their identifiers have in BiGG, VMH, KEGG or MetaCyc, so a group may be only a fragment of its pathway.

1. L-Tyrosine:tRNA(Tyr) ligase (AMP-forming), EC 6.1.1.1
   ATP + H+ + L-Tyrosine + tRNA(Tyr) => PPi + AMP + L-Tyrosyl-tRNA(Tyr)  (cytosol)

2. L-Alanine:tRNA(Ala) ligase (AMP-forming), EC 6.1.1.7
   ATP + L-Alanine + H+ + tRNA(Ala) => PPi + AMP + L-Alanyl-tRNA  (cytosol)

3. L-Arginine:tRNA(Arg) ligase (AMP-forming), EC 6.1.1.19
   ATP + L-Arginine + H+ + tRNA(Arg) => PPi + AMP + L-Arginyl-tRNA  (cytosol)

4. L-Cysteine:tRNA(Cys) ligase (AMP-forming), EC 6.1.1.16
   ATP + H+ + L-Cysteine + tRNA(Cys) => PPi + AMP + L-Cysteinyl-tRNA(Cys)  (cytosol)

5. L-Glutamine:tRNA(Gln) ligase (AMP-forming), EC 6.1.1.18
   ATP + L-Glutamine + H+ + tRNA(Gln) => PPi + AMP + Gln-tRNA(Gln)  (cytosol)

6. Glycine:tRNA(Gly) ligase (AMP-forming), EC 6.1.1.14
   ATP + Glycine + H+ + tRNA(Gly) => PPi + AMP + Glycyl-tRNA(Gly)  (cytosol)

7. L-Histidine:tRNA(His) ligase (AMP-forming), EC 6.1.1.21
   ATP + H+ + L-Histidine + tRNA(His) => PPi + AMP + L-Histidyl-tRNA(His)  (cytosol)

8. L-Isoleucine:tRNA(Ile) ligase (AMP-forming), EC 6.1.1.5
   ATP + H+ + L-Isoleucine + tRNA(Ile) => PPi + AMP + L-Isoleucyl-tRNA(Ile)  (cytosol)

9. L-Leucine:tRNA(Leu) ligase (AMP-forming), EC 6.1.1.4
   ATP + H+ + L-Leucine + tRNA(Leu) => PPi + AMP + L-Leucyl-tRNA  (cytosol)

10. L-Methionine:tRNAMet ligase (AMP-forming), EC 6.1.1.10
   ATP + L-Methionine + H+ + tRNA(Met) => PPi + AMP + L-Methionyl-tRNA  (cytosol)

11. L-Phenylalanine:tRNA(Ala) ligase (AMP-forming), EC 6.1.1.20
   ATP + L-Phenylalanine + H+ + tRNA(Phe) => PPi + AMP + L-Phenylalanyl-tRNA(Phe)  (cytosol)

12. L-Proline:tRNA(Pro) ligase (AMP-forming), EC 6.1.1.15
   ATP + H+ + L-Proline + tRNA(Pro) => PPi + AMP + L-Prolyl-tRNA(Pro)  (cytosol)

13. L-Serine:tRNA(Ser) ligase (AMP-forming), EC 6.1.1.11
   ATP + L-Serine + tRNA(Ser) => PPi + AMP + L-Seryl-tRNA(Ser)  (cytosol)

14. L-Tryptophan -tRNA(Trp) ligase (AMP-forming), EC 6.1.1.2
   ATP + L-Tryptophan + H+ + tRNA(Trp) => PPi + AMP + L-Tryptophanyl-tRNA(Trp)  (cytosol)

15. L-Valine:tRNAVal ligase (AMP-forming), EC 6.1.1.9
   ATP + H+ + L-Valine + tRNA(Val) => PPi + AMP + L-Valyl-tRNA(Val)  (cytosol)

16. L-Aspartate:tRNA(Asp) ligase (AMP-forming), EC 6.1.1.12, 6.1.1.23
   ATP + L-Aspartate + H+ + tRNA(Asp) => PPi + AMP + L-Aspartyl-tRNA(Asp)  (cytosol)